Folate Metabolism in Nitrospina gracilis 3 211
Subsystem of EMBL GEMs Nitrospina gracilis 3 211, a genome-scale metabolic model of Nitrospina gracilis 3 211. It holds 11 reactions and 8 genes.
The model file names no subsystems; reactions are grouped by the subsystem or pathway that their identifiers have in BiGG, VMH, KEGG or MetaCyc, so a group may be only a fragment of its pathway.

reaction | equation | compartment | EC | gene rule | PMID
Glycolaldehyde dehydrogenase | Glycolaldehyde + H2O + NAD+ → Glycolate + 2 H+ + NADH | cytosol | 1.2.1.21 | - | -
2-amino-4-hydroxy-6-hydroxymethyldihydropteridine diphosphokinase | ATP + 2 Amino 4 hydroxy 6 hydroxymethyl 7 8 dihydropteridine → AMP + H+ + 2 Amino 4 hydroxy 6 hydroxymethyl 7 8 dihydropteridine diphosphate | cytosol | - | WP_005009786.1 | -
Dihydropteroate synthase | 4-Aminobenzoate + 2 Amino 4 hydroxy 6 hydroxymethyl 7 8 dihydropteridine diphosphate → Dihydropteroate + Diphosphate | cytosol | 2.5.1.15 | WP_005010187.1 | -
Methylenetetrahydrofolate dehydrogenase (NADP) | 5,10-Methylenetetrahydrofolate + NADP+ ⇌ 5,10-Methenyltetrahydrofolate + NADPH | cytosol | 1.5.1.5 | WP_005007111.1 | -
Methenyltetrahydrofolate cyclohydrolase | H2O + 5,10-Methenyltetrahydrofolate ⇌ 10-Formyltetrahydrofolate + H+ | cytosol | 3.5.4.9 | WP_005007111.1 or WP_005011603.1 | -
Formyltetrahydrofolate deformylase | 10-Formyltetrahydrofolate + H2O → Formate + H+ + 5,6,7,8-Tetrahydrofolate | cytosol | 3.5.1.10 | WP_005006518.1 | -
Formate-tetrahydrofolate ligase | ATP + Formate + 5,6,7,8-Tetrahydrofolate → 10-Formyltetrahydrofolate + ADP + Phosphate | cytosol | 6.3.4.3 | WP_005011603.1 | -
Tetrahydrofolate aminomethyltransferase | H2O + 5,10-Methenyltetrahydrofolate → 5-Formyltetrahydrofolate + H+ | cytosol | 2.1.2.10 | - | -
Aminomethyltransferase | 5-Formyltetrahydrofolate + H+ → H2O + 5,10-Methenyltetrahydrofolate | cytosol | 2.1.2.10 | WP_005009272.1 | -
5 formethyltetrahydrofolate cyclo ligase | 5-Formyltetrahydrofolate + ATP → ADP + 5,10-Methenyltetrahydrofolate + Phosphate | cytosol | 6.3.3.2 | WP_084604038.1 | -
5 10 methylenetetrahydrofolatereductase  NADPH | 2 H+ + 5,10-Methylenetetrahydrofolate + NADPH → 5-Methyltetrahydrofolate + NADP+ | cytosol | 1.5.1.20 | WP_005006034.1 | -